Metabolic network rhea_NEIG1 of Neisseria gonorrhoeae (strain ATCC 700825 / FA 1090): one group of reactions.

- 2-C-methyl-D-erythritol 2,4-cyclodiphosphate synthase: CMP + 2-C-methyl-D-erythritol 2,4-cyclic diphosphate <=> 4-CDP-2-C-methyl-D-erythritol 2-phosphate [generic compartment 1]. Genes: NGO0971

Group: Lyases: phosphorus-oxygen lyases (EC 4.6)
